Glycosphingolipid biosynthesis - globo and isoglobo series - Anopheles gambiae (malaria mosquito)
KEGG pathway aga00603
Organism: Anopheles gambiae (malaria mosquito) (Eukaryotes > Animals > Insects > Diptera)
The steps and any description are KEGG's general ones. This genome's genes are matched to them by orthology.
Class: 09100 Metabolism > 09107 Glycan biosynthesis and metabolism

[Reactions]
  Lactosylceramide => Globotriaosylceramide. UDP-D-galactose + Lactosylceramide <=> UDP + Globotriaosylceramide (R05960, EC 2.4.1.228). Catalysed by lactosylceramide 4-alpha-galactosyltransferase: 1277725, 3291689, 3291688.
  Globoside => Globotriaosylceramide. H2O + Globoside <=> N-Acetyl-D-galactosamine + Globotriaosylceramide (R05963, EC 3.2.1.52). Catalysed by hexosaminidase: Hexo1 (1276083), 1279486, Hexo2 (1268907).
  Forssman antigen => Globoside. H2O + Forssman antigen <=> N-Acetyl-D-galactosamine + Globoside (R05966, EC 3.2.1.49). Catalysed by alpha-N-acetylgalactosaminidase: 1278996.
  Globoside => IV4-alpha-Gal-Gb4Cer. UDP-D-galactose + Globoside <=> UDP + IV4-alpha-Gal-Gb4Cer (R11376, EC 2.4.1.228). Catalysed by lactosylceramide 4-alpha-galactosyltransferase: 1277725, 3291689, 3291688.
  NORint => NOR2 antigen. UDP-D-galactose + NORint <=> UDP + NOR2 antigen (R11377, EC 2.4.1.228). Catalysed by lactosylceramide 4-alpha-galactosyltransferase: 1277725, 3291689, 3291688.

[Compounds on the reference map, across all species]
Lactosylceramide; Globotriaosylceramide; Globoside; Forssman antigen; IV3GalNAcb-Gb4Cer; Galactosylgloboside; Monosialylgalactosylgloboside; Globo-H; V3(NeuAc)2-Gb5Cer; (Gal)3 (GalNAc)1 (Glc)1 (Neu5Ac)2 (Cer)1; (Gal)3 (GalNAc)1 (Glc)1 (GlcNAc)1 (Cer)1; (Gal)4 (GalNAc)1 (Glc)1 (GlcNAc)1 (Cer)1; (Gal)4 (GalNAc)1 (Glc)1 (GlcNAc)1 (LFuc)1 (Cer)1; GalGb3Cer; (Gal)4 (Glc)1 (Cer)1; (Gal)5 (Glc)1 (Cer)1; Disialosylglobopentaosylceramide; iGb4-Cer; iGb3-Cer; (Gal)2 (GalNAc)2 (Glc)1 (Cer)1; IV4-alpha-Gal-Gb4Cer; NORint; NOR2 antigen
